Glutathione biosynthesis in Pan troglodytes

Class: Sulfur metabolism. Proteins placed by automatic annotation (unreviewed entries).

Sub-pathway: glutathione from L-cysteine and L-glutamate
Step 1 of 2: glutamate--cysteine ligase (EC 6.3.2.2). Genes: GCLC (H2QT77)
  L-cysteine + L-glutamate + ATP = gamma-L-glutamyl-L-cysteine + ADP + phosphate + H(+) [RHEA:13285]
Step 2 of 2: glutathione synthase (EC 6.3.2.3). Genes: G2HH75, GSS (H2QK87)
  gamma-L-glutamyl-L-cysteine + glycine + ATP = glutathione + ADP + phosphate + H(+) [RHEA:13557]

Not placed at a step:
Other members. Genes: GCLM (H2PZF4), GCLC (K7BVZ8), GSS (K7DRS2)
